# Benzoate degradation - Clavibacter sepedonicus
KEGG pathway cms00362
Organism: Clavibacter sepedonicus (Prokaryotes > Bacteria > Actinomycetota > Clavibacter)
The steps and any description are KEGG's general ones. This genome's genes are matched to them by orthology.
Class: Metabolism > Xenobiotics biodegradation and metabolism

Reactions
- Catechol => 2-Hydroxymuconate semialdehyde. Catechol + Oxygen <=> 2-Hydroxymuconate semialdehyde (R00816, EC 1.13.11.2). Catalysed by catechol 2,3-dioxygenase: CMS1950.
- 3-Oxoadipyl-CoA => Succinyl-CoA + Acetyl-CoA. Succinyl-CoA + Acetyl-CoA <=> CoA + 3-Oxoadipyl-CoA (R00829, EC 2.3.1.16). Catalysed by acetyl-CoA acyltransferase: fadA (CMS1646).
- 3-Oxopimeloyl-CoA => Glutaryl-CoA. 3-Oxopimeloyl-CoA + CoA <=> Glutaryl-CoA + Acetyl-CoA (R05586, EC 2.3.1.16). Catalysed by acetyl-CoA acyltransferase: fadA.
- Glutaryl-CoA => Crotonoyl-CoA. Glutaryl-CoA + Electron-transferring flavoprotein <=> Crotonoyl-CoA + Reduced electron-transferring flavoprotein + CO2 (R02488, EC 1.3.8.6). Catalysed by glutaryl-CoA dehydrogenase: CMS0642C.
- Acetoacetyl-CoA => Acetyl-CoA. 2 Acetyl-CoA <=> CoA + Acetoacetyl-CoA (R00238, EC 2.3.1.16). Catalysed by acetyl-CoA acyltransferase: fadA.
- 3-Sulfocatechol => 2-Hydroxymuconate. 3-Sulfocatechol + Oxygen + H2O <=> 2-Hydroxymuconate + Sulfite (R07795, EC 1.13.11.2). Catalysed by catechol 2,3-dioxygenase: CMS1950.
